L-cysteine biosynthesis I

Organism: Zea mays CML103
Source: MaizeGDB_E2P2_CML103 E2P2 pathway table (computationally predicted pathway/genome database)

Reactions in order:
1. L-serine + acetyl-CoA => O-acetyl-L-serine + coenzyme A (EC 2.3.1.30; SERINE-O-ACETTRAN-RXN)
   enzyme: serine O-acetyltransferase, encoded by Zm00021ab002870, Zm00021ab008500, Zm00021ab084160, Zm00021ab174140, Zm00021ab202040, Zm00021ab297700, Zm00021ab367930
2. O-acetyl-L-serine + hydrogen sulfide => L-cysteine + acetate + H+ (EC 2.5.1.47; ACSERLY-RXN)
   enzyme: cysteine synthase, encoded by Zm00021ab009080, Zm00021ab032860, Zm00021ab083280, Zm00021ab088860, Zm00021ab128130, Zm00021ab151260, Zm00021ab339640, Zm00021ab383210, Zm00021ab383320, Zm00021ab383330, Zm00021ab383340, Zm00021ab383370, Zm00021ab383400

Genes (20): Zm00021ab002870, Zm00021ab008500, Zm00021ab084160, Zm00021ab174140, Zm00021ab202040, Zm00021ab297700, Zm00021ab367930, Zm00021ab009080, Zm00021ab032860, Zm00021ab083280, Zm00021ab088860, Zm00021ab128130, Zm00021ab151260, Zm00021ab339640, Zm00021ab383210, Zm00021ab383320, Zm00021ab383330, Zm00021ab383340, Zm00021ab383370, Zm00021ab383400

Identifier: CYSTSYN-PWY
Pathway class: L-cysteine Biosynthesis
Linked pathways: L-cysteine -> L-methionine biosynthesis I; L-serine -> L-serine biosynthesis I
Evidence in the reference record: experimental

Summary (from the reference record of this pathway):
Cysteine biosynthesis represents the final step of sulfate assimilatory reduction and the sole entry point of reduced sulfur into an organic form in plants. Serine provides the amino acid backbone for cysteine synthesis which proceeds via the acetyl-activated intermediate O-acetylserine. Cysteine is not only a protein constituent, but a substrate for methionine biosynthesis, and a precursor for the synthesis of essential molecules such as glutathione, thiamine, biotin and coenzyme A. Both enzymes and the whole pathway occur in plastids, cytosol, and mitochondria. There are possible cross-talk and compensation of cysteine biosynthesis among the three subcellular locations[PMID 17293560]. Regulation mechanisms (reviewed in[PMID 16386330]): SAT activity limits the rate of cysteine formation. The cytosolic SAT isoforms are feedback inhibited by cysteine. In addition, SAT activity is regulated via the cysteine synthase complex (CSC) which consists of a dimmer of homotrimer SAT and a homodimer OAS-TL. By forming the complex, SAT becomes active whereas OAS-TL becomes inactive. When sulfide is in limited supply and OAS accumulates, it triggers the dissociation of the CSC complex. Thus SAT becomes inactive and consequently the consumption of serine and acetyl-CoA stops. The Arabidopsis genome contains five SAT genes and nine OAS-TL genes. SAT1, 3 and 5 are the predominantly expressed isoforms. The high Km of SAT2 and 4 suggests these two isoforms not likely important for cysteine biosynthesis in vivo[PMID 15579666]. OAS-TL A1, B and C are the three most expressed OAS-TL genes and the activities of the three isoforms have been characterized[PMID 10940562].
